Dimethylallyl diphosphate biosynthesis in Mucilaginibacter aquatilis

Class: Isoprenoid biosynthesis. Proteins placed by automatic annotation (unreviewed entries).

Sub-pathway: dimethylallyl diphosphate from (2E)-4-hydroxy-3-methylbutenyl diphosphate
Step 1 of 1: 4-hydroxy-3-methylbut-2-enyl diphosphate reductase (EC 1.17.7.4). Genes: ispH (GO816_13820, A0A6I4IEJ0)
  dimethylallyl diphosphate + 2 oxidized [2Fe-2S]-[ferredoxin] + H2O = (2E)-4-hydroxy-3-methylbut-2-enyl diphosphate + 2 reduced [2Fe-2S]-[ferredoxin] + 2 H(+) [RHEA:24825]
  isopentenyl diphosphate + 2 oxidized [2Fe-2S]-[ferredoxin] + H2O = (2E)-4-hydroxy-3-methylbut-2-enyl diphosphate + 2 reduced [2Fe-2S]-[ferredoxin] + 2 H(+) [RHEA:24488]
